L-phenylalanine biosynthesis in Candidatus Pantoea deserta

Class: Amino-acid biosynthesis. Proteins placed by automatic annotation (unreviewed entries).

Sub-pathway: phenylpyruvate from prephenate
Step 1 of 1: prephenate dehydratase (EC 4.2.1.51); chorismate mutase (EC 5.4.99.5). Genes: BBB56_14970 (A0A3N4NTD7)
  prephenate + H(+) = 3-phenylpyruvate + CO2 + H2O [RHEA:21648]
  chorismate = prephenate [RHEA:13897]
